Pyridoxal 5'-phosphate biosynthesis in Hallella colorans

Class: Cofactor biosynthesis. Proteins placed by automatic annotation (unreviewed entries).

Member: pyridoxal 5'-phosphate synthase (glutamine hydrolyzing) (EC 4.3.3.6). Genes: pdxS (C7379_10666, A0A2U0UFU4)
  aldehydo-D-ribose 5-phosphate + D-glyceraldehyde 3-phosphate + L-glutamine = pyridoxal 5'-phosphate + L-glutamate + phosphate + 3 H2O + H(+) [RHEA:31507]
Member: pyridoxal 5'-phosphate synthase (glutamine hydrolyzing) (EC 4.3.3.6); glutaminase (EC 3.5.1.2). Genes: pdxT (C7379_10667, A0A2U0UFQ6)
  aldehydo-D-ribose 5-phosphate + D-glyceraldehyde 3-phosphate + L-glutamine = pyridoxal 5'-phosphate + L-glutamate + phosphate + 3 H2O + H(+) [RHEA:31507]
  L-glutamine + H2O = L-glutamate + NH4(+) [RHEA:15889]
